GDP-L-fucose biosynthesis via de novo pathway in Devosia equisanguinis

Class: Nucleotide-sugar biosynthesis. Proteins placed by automatic annotation (unreviewed entries).

Sub-pathway: GDP-L-fucose from GDP-alpha-D-mannose
Step 2 of 2: GDP-L-fucose synthase (EC 1.1.1.271). Genes: fcl (DEVEQU_01728, A0A3S4CBQ8)
  GDP-beta-L-fucose + NADP(+) = GDP-4-dehydro-alpha-D-rhamnose + NADPH + H(+) [RHEA:18885]
